Organism: Sporosarcina globispora. Proteins placed by automatic annotation (unreviewed entries).

Sub-pathway: CDP-diacylglycerol from sn-glycerol 3-phosphate
Step 3 of 3: phosphatidate cytidylyltransferase (EC 2.7.7.41). Genes: AF332_21180 (A0A0M0GGL7)
  a 1,2-diacyl-sn-glycero-3-phosphate + CTP + H(+) = a CDP-1,2-diacyl-sn-glycerol + diphosphate [RHEA:16229]

Pathway: CDP-diacylglycerol biosynthesis (phospholipid metabolism) in Sporosarcina globispora.
